Organism: Ichthyenterobacterium magnum. Proteins placed by automatic annotation (unreviewed entries).

Sub-pathway: pyridoxine 5'-phosphate from D-erythrose 4-phosphate
Step 3 of 5: phosphoserine transaminase (EC 2.6.1.52). Genes: serC (BXY80_1463, A0A420DLV8)
  O-phospho-L-serine + 2-oxoglutarate = 3-phosphooxypyruvate + L-glutamate [RHEA:14329]
  4-(phosphooxy)-L-threonine + 2-oxoglutarate = (R)-3-hydroxy-2-oxo-4-phosphooxybutanoate + L-glutamate [RHEA:16573]
Step 5 of 5: pyridoxine 5'-phosphate synthase (EC 2.6.99.2). Genes: pdxJ (BXY80_2314, A0A420DFA1)
  3-amino-2-oxopropyl phosphate + 1-deoxy-D-xylulose 5-phosphate = pyridoxine 5'-phosphate + phosphate + 2 H2O + H(+) [RHEA:15265]

Pathway: pyridoxine 5'-phosphate biosynthesis (cofactor biosynthesis) in Ichthyenterobacterium magnum.
